Alginate biosynthesis in Photorhabdus khanii NC19

Class: Glycan biosynthesis. Proteins placed by automatic annotation (unreviewed entries).

Other members. Genes: PTE_01631 (W3V926)
